A KEGG organism pathway
Organism: Lactobacillus iners (Prokaryotes > Bacteria > Bacilli > Lactobacillus)
Genes are placed on KEGG's reference pathway by orthology. The organism may not use every step.

Reaction sequence 1 (genes listed for only part of it)
1) L-Methionine => S-Adenosyl-L-methionine. Orthophosphate + Diphosphate + S-Adenosyl-L-methionine <=> ATP + L-Methionine + H2O (R00177, EC 2.5.1.6). Catalysed by S-adenosylmethionine synthetase: GYK47_04440.
2) S-Adenosyl-L-methionine => S-Adenosyl-L-homocysteine. S-Adenosyl-L-methionine + DNA cytosine <=> S-Adenosyl-L-homocysteine + 5-Methylcytosine in DNA (R04858, EC 2.1.1.37). Catalysed by DNA (cytosine-5)-methyltransferase 1: GYK47_06370.
3) S-Adenosyl-L-homocysteine => L-Homocysteine. S-Adenosyl-L-homocysteine + H2O <=> Adenosine + L-Homocysteine (R00192, EC 3.13.2.1). Catalysed by adenosylhomocysteinase: GYK47_04005.
4) L-Serine + L-Homocysteine => L-Cystathionine. Reaction R01290. No gene is listed for this step.

Further reactions
* 5'-Methylthioadenosine => 5-Methylthio-D-ribose. 5'-Methylthioadenosine + H2O <=> Adenine + 5-Methylthio-D-ribose (R01401, EC 3.2.2.9). Catalysed by adenosylhomocysteine nucleosidase: GYK47_02895.
* S-Adenosyl-L-homocysteine => S-Ribosyl-L-homocysteine. S-Adenosyl-L-homocysteine + H2O <=> S-Ribosyl-L-homocysteine + Adenine (R00194, EC 3.2.2.9). Catalysed by adenosylhomocysteine nucleosidase: GYK47_02895.
* Mercaptopyruvate => 3-Mercaptolactate. 3-Mercaptolactate + NAD+ <=> Mercaptopyruvate + NADH + H+ (R03104, EC 1.1.1.27). Catalysed by L-lactate dehydrogenase: GYK47_06415, GYK47_00385.
* L-Serine => Dehydroalanine. L-Serine <=> Dehydroalanine + H2O (R00590, EC 4.3.1.17). Catalysed by L-serine dehydratase: sdaAA (GYK47_02310), GYK47_02315.

This pathway is Cysteine and methionine metabolism - Lactobacillus iners.
KEGG pathway lid00270
Class: Metabolism > Amino acid metabolism
